Methylglyoxal degradation in Thalassotalea mangrovi

Class: Secondary metabolite metabolism. Proteins placed by automatic annotation (unreviewed entries).

Sub-pathway: (R)-lactate from methylglyoxal
Step 1 of 2: lactoylglutathione lyase (EC 4.4.1.5). Genes: gloA (E8M12_15825, A0A4U1B1I1)
  (R)-S-lactoylglutathione = methylglyoxal + glutathione [RHEA:19069]
Step 2 of 2: hydroxyacylglutathione hydrolase (EC 3.1.2.6). Genes: gloB (E8M12_15330, A0A4U1B226)
  an S-(2-hydroxyacyl)glutathione + H2O = a 2-hydroxy carboxylate + glutathione + H(+) [RHEA:21864]
